Pathway: Chloroalkane and chloroalkene degradation - Staphylococcus lloydii
KEGG pathway sllo00625
Organism: Staphylococcus lloydii (Prokaryotes > Bacteria > Bacilli > Staphylococcus)
The steps and any description are KEGG's general ones. This genome's genes are matched to them by orthology.
Class: Metabolism > Xenobiotics biodegradation and metabolism

Reactions:
* Chloroacetaldehyde => Chloroacetic acid. Chloroacetaldehyde + NAD+ + H2O <=> Chloroacetic acid + NADH + H+ (R05286, EC 1.2.1.3). Catalysed by aldehyde dehydrogenase (NAD+): ISP08_01040, ISP08_04025.
* Chloroacetic acid => Glycolate. Chloroacetic acid + H2O <=> Glycolate + Hydrochloric acid (R05287, EC 3.8.1.2). Catalysed by 2-haloacid dehalogenase: ISP08_02355.
* trans-3-Chloroallyl aldehyde => trans-3-Chloroacrylic acid. trans-3-Chloroallyl aldehyde + H2O <=> trans-3-Chloroacrylic acid + 2 H+ (R05237, EC 1.2.1.3). Catalysed by aldehyde dehydrogenase (NAD+): ISP08_01040, ISP08_04025.
* cis-3-Chloroallyl aldehyde => cis-3-Chloroacrylic acid. cis-3-Chloroallyl aldehyde + H2O <=> cis-3-Chloroacrylic acid + 2 H+ (R05238, EC 1.2.1.3). Catalysed by aldehyde dehydrogenase (NAD+): ISP08_01040, ISP08_04025.
